1,4-dihydroxy-2-naphthoate biosynthesis in Actinoplanes italicus

Class: Quinol/quinone metabolism. Proteins placed by automatic annotation (unreviewed entries).

Other members. Genes: CLV67_120116 (A0A2T0K0I9), CLV67_11330 (A0A2T0K5E6)
